# Lipid metabolism > sphingolipid metabolism > sphingolipid phosphorylation > long-chain base phosphate metabolism > sphingosine-1-phosphate lyase (DPL1)

Organism: Oryza sativa Japonica Group
Source: MapMan bin assignment (MapMan store resource 541)

Genes assigned to this bin (1):
- LOC4326459 (sphingosine-1-phosphate lyase-like)

Identifier: 5.4.5.3.4
Parent bin: Lipid metabolism > sphingolipid metabolism > sphingolipid phosphorylation > long-chain base phosphate metabolism
